Organism: Phyllostachys edulis
Source: MapMan bin assignment (PLAZA 5.0)

Genes assigned to this bin (1):
- PH02Gene41547

MapMan bin: RNA biosynthesis > RNA polymerase II-dependent transcription > transcription elongation > SPT6-IWS1 transcription elongation complex > component SPT6
Identifier: 15.3.5.4.1
Parent bin: RNA biosynthesis > RNA polymerase II-dependent transcription > transcription elongation > SPT6-IWS1 transcription elongation complex
